Fatty acid degradation - Agrobacterium salinitolerans
KEGG pathway asal00071
Organism: Agrobacterium salinitolerans (Prokaryotes > Bacteria > Alphaproteobacteria > Agrobacterium)
The steps and any description are KEGG's general ones. This genome's genes are matched to them by orthology.
Only part of this genome's gene assignments is listed here.
Class: Metabolism > Lipid metabolism

Reactions
(S)-3-Hydroxyhexadecanoyl-CoA <=> 3-Oxopalmitoyl-CoA. (S)-3-Hydroxyhexadecanoyl-CoA + NAD+ <=> 3-Oxopalmitoyl-CoA + NADH + H+ (R04737, EC 1.1.1.35). Catalysed by 3-hydroxyacyl-CoA dehydrogenase: CFBP5507_17910.
(S)-3-Hydroxytetradecanoyl-CoA <=> 3-Oxotetradecanoyl-CoA. (S)-3-Hydroxytetradecanoyl-CoA + NAD+ <=> 3-Oxotetradecanoyl-CoA + NADH (R04739, EC 1.1.1.35). Catalysed by 3-hydroxyacyl-CoA dehydrogenase: CFBP5507_17910.
(S)-3-Hydroxydodecanoyl-CoA <=> 3-Oxododecanoyl-CoA. (S)-3-Hydroxydodecanoyl-CoA + NAD+ <=> 3-Oxododecanoyl-CoA + NADH + H+ (R04741, EC 1.1.1.35). Catalysed by 3-hydroxyacyl-CoA dehydrogenase: CFBP5507_17910.
(S)-Hydroxydecanoyl-CoA <=> 3-Oxodecanoyl-CoA. (S)-Hydroxydecanoyl-CoA + NAD+ <=> 3-Oxodecanoyl-CoA + NADH + H+ (R04743, EC 1.1.1.35). Catalysed by 3-hydroxyacyl-CoA dehydrogenase: CFBP5507_17910.
(S)-3-Hydroxyoctanoyl-CoA <=> 3-Oxooctanoyl-CoA. (S)-3-Hydroxyoctanoyl-CoA + NAD+ <=> 3-Oxooctanoyl-CoA + NADH + H+ (R04745, EC 1.1.1.35). Catalysed by 3-hydroxyacyl-CoA dehydrogenase: CFBP5507_17910.
Hexanoyl-CoA => trans-Hex-2-enoyl-CoA. Hexanoyl-CoA + FAD <=> trans-Hex-2-enoyl-CoA + FADH2 (R04751, EC 1.3.8.1). Catalysed by butyryl-CoA dehydrogenase: CFBP5507_21585.
(S)-Hydroxyhexanoyl-CoA <=> 3-Oxohexanoyl-CoA. (S)-Hydroxyhexanoyl-CoA + NAD+ <=> 3-Oxohexanoyl-CoA + NADH + H+ (R04748, EC 1.1.1.35). Catalysed by 3-hydroxyacyl-CoA dehydrogenase: CFBP5507_17910.
3-Oxohexanoyl-CoA <=> Butanoyl-CoA + Acetyl-CoA. Acetyl-CoA + Butanoyl-CoA <=> CoA + 3-Oxohexanoyl-CoA (R01177, EC 2.3.1.9). Catalysed by acetyl-CoA C-acetyltransferase: CFBP5507_00710, CFBP5507_12635, CFBP5507_20410.
Butanoyl-CoA => Crotonoyl-CoA. Butanoyl-CoA + FAD <=> FADH2 + Crotonoyl-CoA (R01175, EC 1.3.8.1). Catalysed by butyryl-CoA dehydrogenase: CFBP5507_21585.
(S)-3-Hydroxybutanoyl-CoA <=> Acetoacetyl-CoA. (S)-3-Hydroxybutanoyl-CoA + NAD+ <=> Acetoacetyl-CoA + NADH + H+ (R01975, EC 1.1.1.35). Catalysed by 3-hydroxyacyl-CoA dehydrogenase: CFBP5507_17910.
Acetoacetyl-CoA <=> Acetyl-CoA. 2 Acetyl-CoA <=> CoA + Acetoacetyl-CoA (R00238, EC 2.3.1.9). Catalysed by acetyl-CoA C-acetyltransferase: CFBP5507_00710, CFBP5507_12635, CFBP5507_20410.
Hexadecanoic acid <=> Palmitoyl-CoA. ATP + Hexadecanoic acid + CoA <=> AMP + Palmitoyl-CoA + Diphosphate (R01280, EC 6.2.1.3). Catalysed by long-chain-fatty-acid---CoA ligase: CFBP5507_00395, CFBP5507_24975.
Primary alcohol <=> Aldehyde. Primary alcohol + NAD+ <=> Aldehyde + NADH + H+ (R00623, EC 1.1.1.1). Catalysed by alcohol dehydrogenase: CFBP5507_06650, CFBP5507_09510, CFBP5507_25230; S-(hydroxymethyl)glutathione dehydrogenase / alcohol dehydrogenase: CFBP5507_06995; alcohol dehydrogenase, propanol-preferring: adhP (CFBP5507_01335).
Aldehyde <=> Fatty acid. Aldehyde + NAD+ + H2O <=> Fatty acid + NADH + H+ (R00631, EC 1.2.1.3). Catalysed by aldehyde dehydrogenase (NAD+): CFBP5507_19175, CFBP5507_21760, CFBP5507_23685, CFBP5507_24185.
Oxidized rubredoxin => Reduced rubredoxin. 2 Reduced rubredoxin + NAD+ + H+ <=> 2 Oxidized rubredoxin + NADH (R02000, EC 1.18.1.3). Catalysed by 3-phenylpropionate/trans-cinnamate dioxygenase ferredoxin reductase component: CFBP5507_03235.

Modules complete in this genome
beta-Oxidation, acyl-CoA synthesis (M00086)
